MapMan bin: Cell cycle organisation > mitosis and meiosis > meiotic recombination > meiotic crossover > class I interference-sensitive crossover pathway > SHOC1-PTD heterodimer
Species: Phyllostachys edulis
Database: MapMan bin assignment (PLAZA 5.0)
Identifier: 13.3.5.5.1.4
Parent bin: Cell cycle organisation > mitosis and meiosis > meiotic recombination > meiotic crossover > class I interference-sensitive crossover pathway
Child terms with annotated genes: Cell cycle organisation > mitosis and meiosis > meiotic recombination > meiotic crossover > class I interference-sensitive crossover pathway > SHOC1-PTD heterodimer > component PTD (2); Cell cycle organisation > mitosis and meiosis > meiotic recombination > meiotic crossover > class I interference-sensitive crossover pathway > SHOC1-PTD heterodimer > endonuclease component SHOC1/ZIP2 (1)

Cell cycle organisation > mitosis and meiosis > meiotic recombination > meiotic crossover > class I interference-sensitive crossover pathway > SHOC1-PTD heterodimer > component PTD (2):
- PH02Gene06358
- PH02Gene46193

Cell cycle organisation > mitosis and meiosis > meiotic recombination > meiotic crossover > class I interference-sensitive crossover pathway > SHOC1-PTD heterodimer > endonuclease component SHOC1/ZIP2 (1):
- PH02Gene42620
